Organism: Oryza alta
Source: MapMan bin assignment (PLAZA 5.0)

Genes assigned to this bin (2):
- GWHGAZTO037327
- GWHGAZTO086193

MapMan bin: Protein biosynthesis > ribosome biogenesis > large ribosomal subunit (LSU) > LSU processome > pre-60S ribosomal subunit nuclear assembly > regulatory GTPase (NOG1)
Identifier: 17.1.2.2.1.14
Parent bin: Protein biosynthesis > ribosome biogenesis > large ribosomal subunit (LSU) > LSU processome > pre-60S ribosomal subunit nuclear assembly
